Pathway: Carbon fixation pathways in prokaryotes - Burkholderia pseudomultivorans
KEGG pathway bpsl00720
Organism: Burkholderia pseudomultivorans (Prokaryotes > Bacteria > Betaproteobacteria > Burkholderia)
Projected from a reference pathway through KEGG orthologs, so not all of it need apply to this organism.
Class: Metabolism > Energy metabolism

Phosphate acetyltransferase-acetate kinase pathway, acetyl-CoA => acetate (module M00579, complete in this genome):
1. Acetyl-CoA <=> Acetyl phosphate. Acetyl-CoA + Orthophosphate <=> CoA + Acetyl phosphate (R00230, EC 2.3.1.8). Catalysed by phosphate acetyltransferase: WS57_08225, WS57_24580.
2. Acetyl phosphate <=> Acetate. ATP + Acetate <=> ADP + Acetyl phosphate (R00315, EC 2.7.2.1). Catalysed by acetate kinase: WS57_24555.

Reductive citrate cycle (Arnon-Buchanan cycle) (module M00173, partly present):
1. Acetyl-CoA => Pyruvate. Reaction R01196 or R10866. No gene is listed for this step.
2. Pyruvate => Phosphoenolpyruvate. ATP + Pyruvate + H2O <=> AMP + Phosphoenolpyruvate + Orthophosphate (R00199, EC 2.7.9.2). Catalysed by pyruvate, water dikinase: WS57_24380, WS57_28560.
3. Phosphoenolpyruvate => Oxaloacetate. Orthophosphate + Oxaloacetate <=> H2O + Phosphoenolpyruvate + CO2 (R00345, EC 4.1.1.31). Catalysed by phosphoenolpyruvate carboxylase: WS57_30860.
- Alternative to steps 2-3: Pyruvate => Oxaloacetate. ATP + Pyruvate + HCO3- <=> ADP + Orthophosphate + Oxaloacetate (R00344, EC 6.4.1.1). Catalysed by pyruvate carboxylase: WS57_17045.
4. Oxaloacetate => (S)-Malate. (S)-Malate + NAD+ <=> Oxaloacetate + NADH + H+ (R00342, EC 1.1.1.37). Catalysed by malate dehydrogenase: WS57_08970.
5. (S)-Malate <=> Fumarate. (S)-Malate <=> Fumarate + H2O (R01082, EC 4.2.1.2). Catalysed by fumarate hydratase, class I: WS57_29750; fumarate hydratase, class II: WS57_23000.
6. Fumarate <=> Succinate. Quinone + Succinate <=> Hydroquinone + Fumarate (R02164, EC 1.3.5.1). Catalysed by succinate dehydrogenase flavoprotein subunit: WS57_08950; succinate dehydrogenase iron-sulfur subunit: sdhB (WS57_08945), sdhB (WS57_15725); succinate dehydrogenase cytochrome b subunit: WS57_08960; succinate dehydrogenase membrane anchor subunit: WS57_08955.
7. Succinate => Succinyl-CoA. ATP + Succinate + CoA <=> ADP + Orthophosphate + Succinyl-CoA (R00405, EC 6.2.1.5). Catalysed by succinyl-CoA synthetase alpha subunit: WS57_32010; succinyl-CoA synthetase beta subunit: sucC (WS57_32015).
8. Succinyl-CoA => 2-Oxoglutarate. Reaction R01197. No gene is listed for this step.
9. 2-Oxoglutarate => Isocitrate. Isocitrate + NADP+ <=> 2-Oxoglutarate + CO2 + NADPH + H+ (R00267, EC 1.1.1.42). Catalysed by isocitrate dehydrogenase: WS57_31410, WS57_31415.
10. Isocitrate => cis-Aconitate. Isocitrate <=> cis-Aconitate + H2O (R01900, EC 4.2.1.3). Catalysed by aconitate hydratase: acnA (WS57_08990); aconitate hydratase 2 / 2-methylisocitrate dehydratase: WS57_06105.
11. cis-Aconitate => Citrate. Citrate <=> cis-Aconitate + H2O (R01325, EC 4.2.1.3). Catalysed by aconitate hydratase: acnA; aconitate hydratase 2 / 2-methylisocitrate dehydratase: WS57_06105.
12. Citrate => (3S)-Citryl-CoA. Reaction R01322. No gene is listed for this step.
13. (3S)-Citryl-CoA => Oxaloacetate + Acetyl-CoA. Reaction R00354. No gene is listed for this step.

Further reactions:
- Acetyl-CoA => Malonyl-CoA. ATP + Acetyl-CoA + HCO3- <=> ADP + Orthophosphate + Malonyl-CoA (R00742, EC 6.4.1.2). Catalysed by acetyl-CoA carboxylase, biotin carboxylase subunit: WS57_20465, WS57_33455; acetyl-CoA carboxylase carboxyl transferase subunit alpha: WS57_28980; acetyl-CoA carboxylase carboxyl transferase subunit beta: WS57_08800; acetyl-CoA carboxylase biotin carboxyl carrier protein: WS57_20470, WS57_33450.
- 3-Methylfumaryl-CoA => (3S)-Citramalyl-CoA. 3-Methylfumaryl-CoA + H2O <=> (3S)-Citramalyl-CoA (R09282, EC 4.2.1.153). Catalysed by 3-methylfumaryl-CoA hydratase: WS57_16945, WS57_18520.
- Acetoacetyl-CoA => Acetyl-CoA. 2 Acetyl-CoA <=> CoA + Acetoacetyl-CoA (R00238, EC 2.3.1.9). Catalysed by acetyl-CoA C-acetyltransferase: WS57_14245, WS57_14950, WS57_17065, WS57_27260, WS57_32615.
- 10-Formyltetrahydrofolate => 5,10-Methenyltetrahydrofolate. 5,10-Methenyltetrahydrofolate + H2O <=> 10-Formyltetrahydrofolate + H+ (R01655, EC 3.5.4.9). Catalysed by methylenetetrahydrofolate dehydrogenase (NADP+) / methenyltetrahydrofolate cyclohydrolase: WS57_29290.
- 5,10-Methenyltetrahydrofolate => 5,10-Methylenetetrahydrofolate. 5,10-Methylenetetrahydrofolate + NADP+ <=> 5,10-Methenyltetrahydrofolate + NADPH (R01220, EC 1.5.1.5). Catalysed by methylenetetrahydrofolate dehydrogenase (NADP+) / methenyltetrahydrofolate cyclohydrolase: WS57_29290.
- 5,10-Methylenetetrahydrofolate => 5-Methyltetrahydrofolate. 5-Methyltetrahydrofolate + NAD+ <=> 5,10-Methylenetetrahydrofolate + NADH + H+ (R07168, EC 1.5.1.54). Catalysed by methylenetetrahydrofolate reductase (NADH): WS57_13910.
- Acetate => Acetyl-CoA. ATP + Acetate + CoA <=> AMP + Diphosphate + Acetyl-CoA (R00235, EC 6.2.1.1). Catalysed by acetyl-CoA synthetase: WS57_03130, WS57_14235, WS57_17070, WS57_24300, WS57_29735.

Modules complete in this genome:
- Phosphate acetyltransferase-acetate kinase pathway, acetyl-CoA => acetate (M00579)
